A KEGG organism pathway
Organism: Paenibacillus lentus (Prokaryotes > Bacteria > Bacilli > Paenibacillus)
The steps and any description are KEGG's general ones. This genome's genes are matched to them by orthology.

## Genes
  EIM92_09310: beta-galactosidase [K01190; EC 3.2.1.23]
  EIM92_21520: DUF4981 domain-containing protein [K01190; EC 3.2.1.23]
  EIM92_03045: glycoside hydrolase family 2 protein [K01190; EC 3.2.1.23]
  EIM92_16635: DUF4982 domain-containing protein [K01190; EC 3.2.1.23]
  EIM92_21335: DUF4981 domain-containing protein [K01190; EC 3.2.1.23]
  EIM92_04990: alpha-mannosidase [K01191; EC 3.2.1.24]
  EIM92_02545: alpha-mannosidase [K01191; EC 3.2.1.24]
  EIM92_02560: alpha-mannosidase [K01191; EC 3.2.1.24]
  EIM92_09190: glycoside hydrolase family 2 protein [K01192; EC 3.2.1.25]
  EIM92_21290: glycoside hydrolase family 2 protein [K01192; EC 3.2.1.25]
  EIM92_11785: glycoside hydrolase family 95 protein [K15923; EC 3.2.1.51]
  EIM92_02715: glucosylceramidase [K01201; EC 3.2.1.45]

Name of this pathway: Other glycan degradation - Paenibacillus lentus
KEGG pathway plen00511
Class: Metabolism > Glycan biosynthesis and metabolism
